Organism: Oceanobacillus sojae. Proteins placed by automatic annotation (unreviewed entries).

Member: N-acetylglucosaminyldiphosphoundecaprenol N-acetyl-beta-D-mannosaminyltransferase (EC 2.4.1.187). Genes: OSO01_16660 (A0A511ZHL1)
  UDP-N-acetyl-alpha-D-mannosamine + N-acetyl-alpha-D-glucosaminyl-di-trans,octa-cis-undecaprenyl diphosphate = N-acetyl-beta-D-mannosaminyl-(1->4)-N-acetyl-alpha-D-glucosaminyl di-trans,octa-cis-undecaprenyl diphosphate + UDP + H(+) [RHEA:16053]

Pathway: teichoic acid biosynthesis (cell wall biogenesis) in Oceanobacillus sojae.
